Organism: Mesoplasma florum W37, genome GCF_000479355.1 (Mycoplasmota); 5 of 8 orthologous groups of one pathway present.

- PlsC, 1-acyl-sn-glycerol-3-phosphate acyltransferase (COG0204; EC 2.3.1.51): MFLW37_RS02105 (WP_023025805.1, 375 aa)
- CdsA, CDP-diglyceride synthetase (COG0575; EC 2.7.7.41): MFLW37_RS01530 (WP_023025651.1, 351 aa)
- Cls, Phosphatidylserine/phosphatidylglycerophosphate/cardiolipin synthase (COG1502; EC 2.7.8.8): MFLW37_RS03500 (WP_023026185.1, 487 aa)
- PgsA, Phosphatidylglycerophosphate synthase (COG0558; EC 2.7.8.5): MFLW37_RS03690 (WP_023026251.1, 205 aa)
- PgpB, Membrane-associated phospholipid phosphatase (COG0671; EC 3.1.3.27): MFLW37_RS02540 (WP_023025933.1, 299 aa)
Not found in this genome: PlsB (COG2937), Psd (COG0688), PgpA (COG1267)

Pathway or system: Phospholipid biosynthesis.
